A KEGG organism pathway
Organism: Punctularia strigosozonata (Eukaryotes > Fungi > Basidiomycetes > Agaricomycetes)
Derived from the reference map by orthology, which does not show that the pathway is active here.

[Reaction sequence 1 (genes listed for only part of it)]
Step 1: Propanoyl-CoA <=> Propenoyl-CoA. Propanoyl-CoA + Oxygen <=> Propenoyl-CoA + Hydrogen peroxide (R12356, EC 1.3.3.6). Catalysed by acyl-CoA oxidase: PUNSTDRAFT_127660, PUNSTDRAFT_131278, PUNSTDRAFT_64010.
Step 2: Propenoyl-CoA <=> 3-Hydroxypropionyl-CoA. 3-Hydroxypropionyl-CoA <=> Propenoyl-CoA + H2O (R03045, EC 4.2.1.17, 4.2.1.-). Catalysed by enoyl-CoA hydratase: PUNSTDRAFT_118995; multifunctional beta-oxidation protein: PUNSTDRAFT_109145.
Step 3: 3-Hydroxypropionyl-CoA => 3-Hydroxypropanoate. 3-Hydroxypropanoate + CoA <=> 3-Hydroxypropionyl-CoA + H2O (R03158, EC 3.1.2.4). Catalysed by 3-hydroxyisobutyryl-CoA hydrolase: PUNSTDRAFT_70519.
Step 4: 3-Hydroxypropanoate <=> 3-Oxopropanoate. Reaction R01608. No gene is listed for this step.
Step 5: 3-Oxopropanoate => Acetyl-CoA. 3-Oxopropanoate + CoA + NAD+ <=> Acetyl-CoA + CO2 + NADH + H+ (R00705, EC 1.2.1.18, 1.2.1.27). Catalysed by malonate-semialdehyde dehydrogenase (acetylating) / methylmalonate-semialdehyde dehydrogenase: PUNSTDRAFT_110221. Alternatively: 3-Oxopropanoate + CoA + NADP+ <=> Acetyl-CoA + CO2 + NADPH + H+ (R00706, EC 1.2.1.18). Catalysed by malonate-semialdehyde dehydrogenase (acetylating) / methylmalonate-semialdehyde dehydrogenase: PUNSTDRAFT_110221.

[Further reactions]
  2-Methylcitrate => (Z)-But-2-ene-1,2,3-tricarboxylate. 2-Methylcitrate <=> (Z)-But-2-ene-1,2,3-tricarboxylate + H2O (R04424, EC 4.2.1.79). Catalysed by 2-methylcitrate dehydratase: PUNSTDRAFT_50730.
  Propanoyl-CoA <=> Propionyladenylate. Propionyladenylate + CoA <=> AMP + Propanoyl-CoA (R00926, EC 6.2.1.1). Catalysed by acetyl-CoA synthetase: PUNSTDRAFT_56876.
  Propionyladenylate <=> Propanoate. ATP + Propanoate <=> Diphosphate + Propionyladenylate (R01354, EC 6.2.1.1). Catalysed by acetyl-CoA synthetase: PUNSTDRAFT_56876.
  Thiamin diphosphate + 2-Oxobutanoate => 2-(alpha-Hydroxypropyl)thiamine diphosphate. 2-Oxobutanoate + Thiamin diphosphate <=> 2-(alpha-Hydroxypropyl)thiamine diphosphate + CO2 (R10996, EC 1.2.4.4). Catalysed by 2-oxoisovalerate dehydrogenase E1 component subunit alpha: PUNSTDRAFT_50148; 2-oxoisovalerate dehydrogenase E1 component subunit beta: PUNSTDRAFT_71148.
  2-(alpha-Hydroxypropyl)thiamine diphosphate + Enzyme N6-(lipoyl)lysine <=> Enzyme N6-(S-propyldihydrolipoyl)lysine + Thiamin diphosphate (R10997, EC 1.2.4.4). Catalysed by 2-oxoisovalerate dehydrogenase E1 component subunit alpha: PUNSTDRAFT_50148; 2-oxoisovalerate dehydrogenase E1 component subunit beta: PUNSTDRAFT_71148.
  Enzyme N6-(S-propyldihydrolipoyl)lysine => Enzyme N6-(dihydrolipoyl)lysine + Propanoyl-CoA. Propanoyl-CoA + Enzyme N6-(dihydrolipoyl)lysine <=> CoA + Enzyme N6-(S-propyldihydrolipoyl)lysine (R10998, EC 2.3.1.168). Catalysed by 2-oxoisovalerate dehydrogenase E2 component (dihydrolipoyl transacylase): PUNSTDRAFT_79001.
  Enzyme N6-(dihydrolipoyl)lysine => Enzyme N6-(lipoyl)lysine. Enzyme N6-(dihydrolipoyl)lysine + NAD+ <=> Enzyme N6-(lipoyl)lysine + NADH + H+ (R07618, EC 1.8.1.4). Catalysed by dihydrolipoyl dehydrogenase: PUNSTDRAFT_146982.
  Propanoate <=> Propanoyl phosphate. ATP + Propanoate <=> ADP + Propanoyl phosphate (R01353, EC 2.7.2.1). Catalysed by acetate kinase: PUNSTDRAFT_143197, PUNSTDRAFT_101668, PUNSTDRAFT_133553, PUNSTDRAFT_51987.
  beta-Alanine <=> 3-Oxopropanoate. beta-Alanine + 2-Oxoglutarate <=> 3-Oxopropanoate + L-Glutamate (R00908, EC 2.6.1.19). Catalysed by 4-aminobutyrate aminotransferase: PUNSTDRAFT_61901.
  Acetyl-CoA => Malonyl-CoA. ATP + Acetyl-CoA + HCO3- <=> ADP + Orthophosphate + Malonyl-CoA (R00742, EC 6.4.1.2). Catalysed by acetyl-CoA carboxylase / biotin carboxylase 1: PUNSTDRAFT_66829.
  (S)-Methylmalonate semialdehyde => Propanoyl-CoA. (S)-Methylmalonate semialdehyde + CoA + NAD+ <=> Propanoyl-CoA + CO2 + NADH + H+ (R00935, EC 1.2.1.27). Catalysed by malonate-semialdehyde dehydrogenase (acetylating) / methylmalonate-semialdehyde dehydrogenase: PUNSTDRAFT_110221.
  Succinate <=> Succinyl-CoA. GTP + Succinate + CoA <=> GDP + Orthophosphate + Succinyl-CoA (R00432, EC 6.2.1.4). Catalysed by succinyl-CoA synthetase beta subunit: PUNSTDRAFT_109802.

This pathway is Propanoate metabolism - Punctularia strigosozonata.
KEGG pathway psq00640
Class: Metabolism > Carbohydrate metabolism
